Peptidoglycan recycling in Micromonospora echinospora

Class: Cell wall biogenesis. Proteins placed by automatic annotation (unreviewed entries).

Member: anhydro-N-acetylmuramic acid kinase (EC 2.7.1.170). Genes: anmK (GA0070618_0348, A0A1C4UI18)
  1,6-anhydro-N-acetyl-beta-muramate + ATP + H2O = N-acetyl-D-muramate 6-phosphate + ADP + H(+) [RHEA:24952]
